# RNA processing > organelle machinery > pre-mRNA splicing > plastidial RNA splicing > splicing factor (OTP51)

Organism: Secale cereale
Source: MapMan bin assignment (PLAZA 5.0)

Genes assigned to this bin (2):
- GWHGASIY032887
- GWHGASIY032891

Identifier: 16.11.4.1.4
Parent bin: RNA processing > organelle machinery > pre-mRNA splicing > plastidial RNA splicing
